Organism: Orrella dioscoreae. Proteins placed by automatic annotation (unreviewed entries).

Member: anhydro-N-acetylmuramic acid kinase (EC 2.7.1.170). Genes: anmK (ODI_R0711, A0A1C3JXR8)
  1,6-anhydro-N-acetyl-beta-muramate + ATP + H2O = N-acetyl-D-muramate 6-phosphate + ADP + H(+) [RHEA:24952]
Member: UDP-N-acetylmuramate L-alanyl-gamma-D-glutamyl-meso-2,6-diaminoheptanedioate ligase (EC 6.3.2.45). Genes: mpl (ODI_R0684, A0A1C3JX97)
  UDP-N-acetyl-alpha-D-muramate + L-alanyl-gamma-D-glutamyl-meso-2,6-diaminopimelate + ATP = UDP-N-acetyl-alpha-D-muramoyl-L-alanyl-gamma-D-glutamyl-meso-2,6-diaminopimelate + ADP + phosphate + H(+) [RHEA:29563]
Other members. Genes: nagZ (ODI_R2794, A0A1C3K065)

Pathway: peptidoglycan recycling (cell wall biogenesis) in Orrella dioscoreae.
